Peroxisomal fatty acid beta-oxidation in Meyerozyma guilliermondii ATCC 6260

Class: Lipid metabolism. Proteins placed by automatic annotation (unreviewed entries).

Member: acyl-CoA oxidase (EC 1.3.3.6). Genes: PGUG_00645 (A5DBJ0), PGUG_00646 (A5DBJ1), PGUG_01193 (A5DD38)
  a 2,3-saturated acyl-CoA + O2 = a (2E)-enoyl-CoA + H2O2 [RHEA:38959]
